Bartonella sp. AR 15-3

Carbohydrate-active enzymes of this genome, by CAZy family (locus or protein name [GenBank protein]).
Taxonomy ID: 545617
Lineage: cellular organisms; Bacteria; Pseudomonadati; Pseudomonadota; Alphaproteobacteria; Hyphomicrobiales; Bartonellaceae; Bartonella; unclassified Bartonella
Glycoside Hydrolases (GH) in 13 proteins; GlycosylTransferases (GT) in 10 proteins; Carbohydrate Esterases (CE) in 1 proteins; Carbohydrate-Binding Modules (CBM) in 1 proteins

GH3 (1): BAR15_160035 [CBI79691.1]
GH23 (3): BAR15_120105 (SlT) [CBI79066.1]; BAR15_120452 [CBI79413.1]; BAR15_150020 [CBI79646.1]
GH24 (3): BAR15_140047 [CBI79599.1]; BAR15_120448 [CBI79409.1]; BAR15_180057 [CBI79824.1]
GH103 (1): BAR15_160090 (MltB) [CBI79746.1]
GHnc (3): BAR15_10085 [CBI78599.1]; BAR15_120077 [CBI79038.1]; BAR15_120308 [CBI79269.1]
GT4 (1): BAR15_110088 (LpcC) [CBI78892.1]
GT19 (1): BAR15_130031 (LpxB) [CBI79464.1]
GT28 (1): BAR15_150011 (MurG) [CBI79637.1]
GT30 (1): BAR15_90068 (KdtA) [CBI78757.1]
GT32 (1): BAR15_120199 [CBI79160.1]
GT51 (3): BAR15_110129 (PbP) [CBI78933.1]; BAR15_180153 (MtgA) [CBI79920.1]; BAR15_120331 (MrcA) [CBI79292.1]
GT84+GH189+GH94 (1): BAR15_10099 (ChvB) [CBI78613.1]
GT119 (1): BAR15_150012 (FtsW) [CBI79638.1]
CE11 (1): BAR15_150004 (LpxC) [CBI79630.1]
CBM50 (1): BAR15_160025 [CBI79681.1]